Vesicle trafficking > ER export trafficking > vesicle tethering > TRAPP-I tethering complex > component TRAPPC5/TRS31
Cenchrus purpureus, MapMan bin assignment (PLAZA 5.0)

Identifier: 22.1.3.1.5
Parent bin: Vesicle trafficking > ER export trafficking > vesicle tethering > TRAPP-I tethering complex

Genes assigned to this bin (2):
- GWHGAORA038330
- GWHGAORA003370
